# Predicted complex AHCYL1-C1orf226-CHD9-GRM3 and others
Organism: Homo sapiens
Complex Portal accession: CPX-18158

Components:
C1orf226 (Uncharacterized protein C1orf226, UniProt A1L170)
AHCYL1 (S-adenosylhomocysteine hydrolase-like protein 1, UniProt O43865)
NOS1AP (Carboxyl-terminal PDZ ligand of neuronal nitric oxide synthase protein, UniProt O75052)
ZRANB2 (Zinc finger Ran-binding domain-containing protein 2, UniProt O95218)
PIP4K2A (Phosphatidylinositol 5-phosphate 4-kinase type-2 alpha, UniProt P48426)
PIP4K2B (Phosphatidylinositol 5-phosphate 4-kinase type-2 beta, UniProt P78356)
GRM3 (Metabotropic glutamate receptor 3, UniProt Q14832)
NOLC1 (Nucleolar and coiled-body phosphoprotein 1, UniProt Q14978)
CHD9 (ATP-dependent chromatin remodeler CHD9, UniProt Q3L8U1)
PLCD3 (1-phosphatidylinositol 4,5-bisphosphate phosphodiesterase delta-3, UniProt Q8N3E9)
PIP4K2C (Phosphatidylinositol 5-phosphate 4-kinase type-2 gamma, UniProt Q8TBX8)
PNISR (Arginine/serine-rich protein PNISR, UniProt Q8TF01)
NFKBIL1 (NF-kappa-B inhibitor-like protein 1, UniProt Q9UBC1)

hu.MAP: huMAP3_10611.1
Evidence: machine learning method evidence used in automatic assertion (ECO:0008004)